L-lysine biosynthesis via DAP pathway in Leptospira tipperaryensis

Class: Amino-acid biosynthesis. Proteins placed by automatic annotation (unreviewed entries).

Sub-pathway: (S)-tetrahydrodipicolinate from L-aspartate
Step 1 of 4: aspartate kinase (EC 2.7.2.4). Genes: A0128_03190 (A0A1D7UTT3)
  L-aspartate + ATP = 4-phospho-L-aspartate + ADP [RHEA:23776]
Step 3 of 4: 4-hydroxy-tetrahydrodipicolinate synthase (EC 4.3.3.7). Genes: dapA (A0128_06325, A0A1D7V290)
  L-aspartate 4-semialdehyde + pyruvate = (2S,4S)-4-hydroxy-2,3,4,5-tetrahydrodipicolinate + H2O + H(+) [RHEA:34171]
Step 4 of 4: 4-hydroxy-tetrahydrodipicolinate reductase (EC 1.17.1.8). Genes: dapB (A0128_06330, A0A1D7UV57)
  (S)-2,3,4,5-tetrahydrodipicolinate + NAD(+) + H2O = (2S,4S)-4-hydroxy-2,3,4,5-tetrahydrodipicolinate + NADH + H(+) [RHEA:35323]
  (S)-2,3,4,5-tetrahydrodipicolinate + NADP(+) + H2O = (2S,4S)-4-hydroxy-2,3,4,5-tetrahydrodipicolinate + NADPH + H(+) [RHEA:35331]

Sub-pathway: LL-2,6-diaminopimelate from (S)-tetrahydrodipicolinate (aminotransferase route)
Step 1 of 1: LL-diaminopimelate aminotransferase (EC 2.6.1.83). Genes: dapL (A0128_06115, A0A1D7UV15)
  (2S,6S)-2,6-diaminopimelate + 2-oxoglutarate = (S)-2,3,4,5-tetrahydrodipicolinate + L-glutamate + H2O + H(+) [RHEA:23988]

Sub-pathway: DL-2,6-diaminopimelate from LL-2,6-diaminopimelate
Step 1 of 1: diaminopimelate epimerase (EC 5.1.1.7). Genes: dapF (A0128_00365, A0A1D7V1U9)
  (2S,6S)-2,6-diaminopimelate = meso-2,6-diaminopimelate [RHEA:15393]

Not placed at a step:
Other members. Genes: A0128_21665 (A0A1D7V466)
